Organism: Roseospira marina. Proteins placed by automatic annotation (unreviewed entries).

Sub-pathway: malonyl-CoA from acetyl-CoA
Step 1 of 1: biotin carboxylase (EC 6.3.4.14). Genes: accC (F1188_05440, A0A5M6IES4)
  N(6)-biotinyl-L-lysyl-[protein] + hydrogencarbonate + ATP = N(6)-carboxybiotinyl-L-lysyl-[protein] + ADP + phosphate + H(+) [RHEA:13501]
Step 1 of 1: acetyl-CoA carboxytransferase (EC 2.1.3.15). Genes: accA (F1188_07295, A0A5M6ID62), accD (F1188_00215, A0A5M6IFZ5)
  N(6)-carboxybiotinyl-L-lysyl-[protein] + acetyl-CoA = N(6)-biotinyl-L-lysyl-[protein] + malonyl-CoA [RHEA:54728]

Pathway: malonyl-CoA biosynthesis (lipid metabolism) in Roseospira marina.
